Pectin biosynthesis in Nicotiana sylvestris

Class: Glycan metabolism. Proteins placed by automatic annotation (unreviewed entries).

Other members. Genes: LOC104214632 (A0A1U7VCB9), LOC104213846 (A0A1U7VHB3), LOC104217802 (A0A1U7VJD3), LOC104216684 (A0A1U7VJJ0), LOC104214581 (A0A1U7VL53), LOC104219450 (A0A1U7VPW4), LOC104226974 (A0A1U7WBN0), LOC104225309 (A0A1U7WDQ8), LOC104225686 (A0A1U7WF16), LOC104234591 (A0A1U7X6L7), LOC104237825 (A0A1U7XE69), LOC104237209 (A0A1U7XFH3), LOC104233750 (A0A1U7XGB9), LOC104239825 (A0A1U7XLC0), LOC104239153 (A0A1U7XM91), LOC104241725 (A0A1U7XZ94), LOC104247063 (A0A1U7YB10), LOC104247933 (A0A1U7YE39)
